Phenylalanine metabolism - Sphingopyxis fribergensis
KEGG pathway sphk00360
Organism: Sphingopyxis fribergensis (Prokaryotes > Bacteria > Alphaproteobacteria > Sphingopyxis)
Derived from the reference map by orthology, which does not show that the pathway is active here.
Class: Metabolism > Amino acid metabolism

[Phenylacetate degradation, phenylaxetate => acetyl-CoA/succinyl-CoA (module M00878, partly present)]
1) Phenylacetic acid => Phenylacetyl-CoA. ATP + Phenylacetic acid + CoA <=> AMP + Diphosphate + Phenylacetyl-CoA (R02539, EC 6.2.1.30). Catalysed by phenylacetate-CoA ligase: paaK (SKP52_01020).
2) Phenylacetyl-CoA => 2-(1,2-Epoxy-1,2-dihydrophenyl)acetyl-CoA. Phenylacetyl-CoA + Oxygen + NADPH + H+ <=> 2-(1,2-Epoxy-1,2-dihydrophenyl)acetyl-CoA + H2O + NADP+ (R09838, EC 1.14.13.149). Catalysed by ring-1,2-phenylacetyl-CoA epoxidase subunit PaaA: paaA (SKP52_00995); ring-1,2-phenylacetyl-CoA epoxidase subunit PaaB: paaB (SKP52_00990); ring-1,2-phenylacetyl-CoA epoxidase subunit PaaC: paaC (SKP52_00985); ring-1,2-phenylacetyl-CoA epoxidase subunit PaaD: SKP52_00980; ring-1,2-phenylacetyl-CoA epoxidase subunit PaaE: paaE (SKP52_00975).
3) 2-(1,2-Epoxy-1,2-dihydrophenyl)acetyl-CoA <=> 2-Oxepin-2(3H)-ylideneacetyl-CoA (R09837, EC 5.3.3.18). Catalysed by 2-(1,2-epoxy-1,2-dihydrophenyl)acetyl-CoA isomerase: SKP52_11355, paaG (SKP52_01010), SKP52_08820.
4) 2-Oxepin-2(3H)-ylideneacetyl-CoA => 3-Oxo-5,6-dehydrosuberyl-CoA semialdehyde. 2-Oxepin-2(3H)-ylideneacetyl-CoA + H2O <=> 3-Oxo-5,6-dehydrosuberyl-CoA semialdehyde (R09836, EC 3.3.2.12). Catalysed by oxepin-CoA hydrolase / 3-oxo-5,6-dehydrosuberyl-CoA semialdehyde dehydrogenase: paaZ (SKP52_01015).
5) 3-Oxo-5,6-dehydrosuberyl-CoA semialdehyde => 3-Oxo-5,6-dehydrosuberyl-CoA. 3-Oxo-5,6-dehydrosuberyl-CoA semialdehyde + NADP+ + H2O <=> 3-Oxo-5,6-dehydrosuberyl-CoA + NADPH + H+ (R09820, EC 1.2.1.91). Catalysed by oxepin-CoA hydrolase / 3-oxo-5,6-dehydrosuberyl-CoA semialdehyde dehydrogenase: paaZ.
6) 3-Oxo-5,6-dehydrosuberyl-CoA => 5-Carboxy-2-pentenoyl-CoA. 3-Oxo-5,6-dehydrosuberyl-CoA + CoA <=> 5-Carboxy-2-pentenoyl-CoA + Acetyl-CoA (R09839, EC 2.3.1.223). Catalysed by 2-(1,2-epoxy-1,2-dihydrophenyl)acetyl-CoA isomerase: SKP52_11355, paaG, SKP52_08820.
7) 5-Carboxy-2-pentenoyl-CoA => (3S)-3-Hydroxyadipyl-CoA. 5-Carboxy-2-pentenoyl-CoA + H2O <=> (3S)-3-Hydroxyadipyl-CoA (R06942, EC 4.2.1.17). Catalysed by enoyl-CoA hydratase: fadB1 (SKP52_19445).
8) (3S)-3-Hydroxyadipyl-CoA => 3-Oxoadipyl-CoA. (3S)-3-Hydroxyadipyl-CoA + NAD+ <=> 3-Oxoadipyl-CoA + NADH + H+ (R06941, EC 1.1.1.157). Catalysed by 3-hydroxybutyryl-CoA dehydrogenase: hbdA (SKP52_19320).
9) 3-Oxoadipyl-CoA => Succinyl-CoA. Reaction R00829. No gene is listed for this step.

[Trans-cinnamate degradation, trans-cinnamate => acetyl-CoA (module M00545, partly present)]
1) trans-Cinnamate => cis-3-(3-Carboxyethenyl)-3,5-cyclohexadiene-1,2-diol. trans-Cinnamate + Oxygen + NADH + H+ <=> cis-3-(3-Carboxyethenyl)-3,5-cyclohexadiene-1,2-diol + NAD+ (R06783, EC 1.14.12.19). Catalysed by 3-phenylpropionate/trans-cinnamate dioxygenase ferredoxin reductase component: fdr1 (SKP52_00905), SKP52_24505, fdr2 (SKP52_15405).
2) cis-3-(3-Carboxyethenyl)-3,5-cyclohexadiene-1,2-diol => trans-2,3-Dihydroxycinnamate. Reaction R06785. No gene is listed for this step.
3) From the substrate of step 1: trans-Cinnamate => trans-3-Hydroxycinnamate. Reaction R06781. No gene is listed for this step.
4) trans-3-Hydroxycinnamate => trans-2,3-Dihydroxycinnamate. trans-3-Hydroxycinnamate + Oxygen + NADH + H+ <=> trans-2,3-Dihydroxycinnamate + H2O + NAD+ (R06787, EC 1.14.13.127). Catalysed by 3-(3-hydroxy-phenyl)propionate hydroxylase: SKP52_13040.
5) trans-2,3-Dihydroxycinnamate => 2-Hydroxy-6-ketononatrienedioate. Reaction R06788. No gene is listed for this step.
6) 2-Hydroxy-6-ketononatrienedioate => 2-Hydroxy-2,4-pentadienoate. Reaction R06789. No gene is listed for this step.
7) 2-Hydroxy-2,4-pentadienoate => 4-Hydroxy-2-oxopentanoate. 2-Hydroxy-2,4-pentadienoate + H2O <=> 4-Hydroxy-2-oxopentanoate (R02601, EC 4.2.1.80). Catalysed by 2-keto-4-pentenoate hydratase: mhpD (SKP52_00925), SKP52_19500, SKP52_04210.
8) 4-Hydroxy-2-oxopentanoate => Acetaldehyde. Acetaldehyde + Pyruvate <=> 4-Hydroxy-2-oxopentanoate (R00750, EC 4.1.3.39). Catalysed by 4-hydroxy 2-oxovalerate aldolase: SKP52_00935.
9) Acetaldehyde <=> Acetyl-CoA. Acetaldehyde + CoA + NAD+ <=> Acetyl-CoA + NADH + H+ (R00228, EC 1.2.1.10). Catalysed by acetaldehyde dehydrogenase: SKP52_00930.

[Further reactions]
- 3-(3-Hydroxyphenyl)propanoic acid => 3-(2,3-Dihydroxyphenyl)propanoate. 3-(3-Hydroxyphenyl)propanoic acid + Oxygen + NADH + H+ <=> 3-(2,3-Dihydroxyphenyl)propanoate + H2O + NAD+ (R06786, EC 1.14.13.127). Catalysed by 3-(3-hydroxy-phenyl)propionate hydroxylase: SKP52_13040.
- Phenylpropanoate => cis-3-(Carboxy-ethyl)-3,5-cyclo-hexadiene-1,2-diol. Phenylpropanoate + Oxygen + NADH + H+ <=> cis-3-(Carboxy-ethyl)-3,5-cyclo-hexadiene-1,2-diol + NAD+ (R06782, EC 1.14.12.19). Catalysed by 3-phenylpropionate/trans-cinnamate dioxygenase ferredoxin reductase component: fdr1, SKP52_24505, fdr2.
- Phenylacetyl-CoA => Phenylacetic acid. Phenylacetyl-CoA + H2O <=> Phenylacetic acid + CoA (R09840, EC 3.1.2.-). Catalysed by acyl-CoA thioesterase: SKP52_09775, SKP52_01005.
- Phenylpyruvate <=> L-Phenylalanine. L-Phenylalanine + 2-Oxoglutarate <=> Phenylpyruvate + L-Glutamate (R00694, EC 2.6.1.1, 2.6.1.9). Catalysed by aspartate aminotransferase: aatA (SKP52_17765); histidinol-phosphate aminotransferase: hisC (SKP52_20580).
- Phenylpyruvate => 2-Hydroxyphenylacetate. Phenylpyruvate + Oxygen <=> 2-Hydroxyphenylacetate + CO2 (R01372, EC 1.13.11.27). Catalysed by 4-hydroxyphenylpyruvate dioxygenase: hpd (SKP52_02030).
- Phenylacetaldehyde <=> Phenylacetic acid. Phenylacetaldehyde + NAD+ + H2O <=> Phenylacetic acid + NADH + H+ (R02536, EC 1.2.1.39). Catalysed by phenylacetaldehyde dehydrogenase: feaB (SKP52_01035).
- 2-Phenylacetamide => Phenylacetic acid. 2-Phenylacetamide + H2O <=> Phenylacetic acid + Ammonia (R02540, EC 3.5.1.4). Catalysed by amidase: SKP52_04695.
- L-Phenylalanine => 2-Phenylacetamide. L-Phenylalanine + Oxygen <=> 2-Phenylacetamide + CO2 (R00698, EC 1.11.1.21). Catalysed by catalase-peroxidase: katG (SKP52_14430).
- L-Phenylalanine => L-Tyrosine. Tetrahydrobiopterin + L-Phenylalanine + Oxygen <=> Dihydrobiopterin + L-Tyrosine + H2O (R01795, EC 1.14.16.1). Catalysed by phenylalanine-4-hydroxylase: phhA2 (SKP52_17450), phhA1 (SKP52_06925).
- Phenylethyl alcohol <=> Phenylacetaldehyde. Phenylethyl alcohol + NAD+ <=> Phenylacetaldehyde + NADH + H+ (R02611, EC 1.1.1.90). Catalysed by aryl-alcohol dehydrogenase: xylB (SKP52_00965).
